Organism: Oenanthe oenanthe. Proteins placed by automatic annotation (unreviewed entries).

Member: cytochrome-c oxidase (EC 7.1.1.9). Genes: cox1 (D9I056)
  4 Fe(II)-[cytochrome c] + O2 + 8 H(+)(in) = 4 Fe(III)-[cytochrome c] + 2 H2O + 4 H(+)(out) [RHEA:11436]
Other members. Genes: Cox7c (OENOEN_R04210, A0A7L1DV30), Cox6a1 (OENOEN_R13287, A0A7L1E0W0), Cox5a (OENOEN_R02181, A0A7L1E8H5), Cox4i1 (OENOEN_R02134, A0A7L1EI61), Cox7b (OENOEN_R13870, A0A7L1ENN3)

Pathway: oxidative phosphorylation (energy metabolism) in Oenanthe oenanthe.
